A KEGG organism pathway
Organism: Flavobacterium cyclinae (Prokaryotes > Bacteria > Bacteroidota > Flavobacterium)
Genes are placed on KEGG's reference pathway by orthology. The organism may not use every step.

[Reaction sequence 1]
1) D-Fructose 6-phosphate + D-Glyceraldehyde 3-phosphate <=> D-Erythrose 4-phosphate + D-Xylulose 5-phosphate (R01067, EC 2.2.1.1). Catalysed by transketolase: LOS86_04550, LOS86_04555.
2) D-Erythrose 4-phosphate + D-Fructose 6-phosphate <=> Sedoheptulose 7-phosphate + D-Glyceraldehyde 3-phosphate. Sedoheptulose 7-phosphate + D-Glyceraldehyde 3-phosphate <=> D-Erythrose 4-phosphate + D-Fructose 6-phosphate (R08575, EC 2.2.1.2). Catalysed by transaldolase: fsa (LOS86_05825).
3) Sedoheptulose 7-phosphate + D-Glyceraldehyde 3-phosphate <=> D-Ribose 5-phosphate + D-Xylulose 5-phosphate (R01641, EC 2.2.1.1). Catalysed by transketolase: LOS86_04550, LOS86_04555.
4) D-Xylulose 5-phosphate <=> D-Ribulose 5-phosphate. D-Ribulose 5-phosphate <=> D-Xylulose 5-phosphate (R01529, EC 5.1.3.1). Catalysed by ribulose-phosphate 3-epimerase: rpe (LOS86_02750).
5) D-Ribulose 5-phosphate <=> D-Ribose 5-phosphate. D-Ribose 5-phosphate <=> D-Ribulose 5-phosphate (R01056, EC 5.3.1.6). Catalysed by ribose 5-phosphate isomerase B: rpiB (LOS86_00265).

[Reaction sequence 2 (genes listed for only part of it)]
1) beta-D-Glucose 6-phosphate => D-Glucono-1,5-lactone 6-phosphate. Reaction R02736 or R10907. No gene is listed for this step.
2) D-Glucono-1,5-lactone 6-phosphate => 6-Phospho-D-gluconate. Reaction R02035. No gene is listed for this step.
3) 6-Phospho-D-gluconate => D-Ribulose 5-phosphate. Reaction R01528 or R10221. No gene is listed for this step.
4) D-Ribulose 5-phosphate <=> D-Xylulose 5-phosphate. Reaction R01529 (rpe), as in step 4 of reaction sequence 1.
5) From the product of step 3: D-Ribulose 5-phosphate <=> D-Ribose 5-phosphate. Reaction R01056 (rpiB), as in step 5 of reaction sequence 1.
6) D-Ribose 5-phosphate + D-Xylulose 5-phosphate <=> Sedoheptulose 7-phosphate + D-Glyceraldehyde 3-phosphate. Reaction R01641 (LOS86_04550, LOS86_04555), as in step 3 of reaction sequence 1.
7) Sedoheptulose 7-phosphate + D-Glyceraldehyde 3-phosphate <=> D-Erythrose 4-phosphate + D-Fructose 6-phosphate. Reaction R08575 (fsa), as in step 2 of reaction sequence 1.
8) D-Erythrose 4-phosphate + D-Xylulose 5-phosphate <=> D-Fructose 6-phosphate + D-Glyceraldehyde 3-phosphate. Reaction R01067 (LOS86_04550, LOS86_04555), as in step 1 of reaction sequence 1.
9) D-Fructose 6-phosphate <=> alpha-D-Glucose 6-phosphate. alpha-D-Glucose 6-phosphate <=> D-Fructose 6-phosphate (R13199, EC 5.3.1.9). Catalysed by glucose-6-phosphate isomerase: pgi (LOS86_13305).
10) alpha-D-Glucose 6-phosphate <=> beta-D-Glucose 6-phosphate (R02739, EC 5.3.1.9). Catalysed by glucose-6-phosphate isomerase: pgi.

[Reaction sequence 3 (genes listed for only part of it)]
1) D-Ribulose 5-phosphate + Formaldehyde <=> D-arabino-Hex-3-ulose 6-phosphate. Reaction R05338. No gene is listed for this step.
2) D-arabino-Hex-3-ulose 6-phosphate <=> D-Fructose 6-phosphate. Reaction R05339. No gene is listed for this step.
3) D-Fructose 6-phosphate => D-Fructose 1,6-bisphosphate. ATP + D-Fructose 6-phosphate <=> ADP + D-Fructose 1,6-bisphosphate (R00756, EC 2.7.1.11). Catalysed by 6-phosphofructokinase 1: pfkA (LOS86_06410).
4) D-Fructose 1,6-bisphosphate <=> D-Glyceraldehyde 3-phosphate. D-Fructose 1,6-bisphosphate <=> Glycerone phosphate + D-Glyceraldehyde 3-phosphate (R01068, EC 4.1.2.13). Catalysed by fructose-bisphosphate aldolase, class II: fbaA (LOS86_12325).

[Further reactions]
* D-Ribose 5-phosphate <=> 5-Phospho-alpha-D-ribose 1-diphosphate. ATP + D-Ribose 5-phosphate <=> AMP + 5-Phospho-alpha-D-ribose 1-diphosphate (R01049, EC 2.7.6.1). Catalysed by ribose-phosphate pyrophosphokinase: LOS86_13075.
* D-Fructose 1,6-bisphosphate => D-Fructose 6-phosphate. D-Fructose 1,6-bisphosphate + H2O <=> D-Fructose 6-phosphate + Orthophosphate (R00762, EC 3.1.3.11). Catalysed by fructose-1,6-bisphosphatase I: fbp (LOS86_12810).
* alpha-D-Glucose 6-phosphate <=> beta-D-Fructose 6-phosphate (R02740, EC 5.3.1.9). Catalysed by glucose-6-phosphate isomerase: pgi.
* alpha-D-Ribose 1-phosphate <=> D-Ribose 5-phosphate (R01057, EC 5.4.2.2). Catalysed by phosphoglucomutase: LOS86_04405.
* 2-Deoxy-D-ribose 5-phosphate <=> D-Glyceraldehyde 3-phosphate. 2-Deoxy-D-ribose 5-phosphate <=> D-Glyceraldehyde 3-phosphate + Acetaldehyde (R01066, EC 4.1.2.4). Catalysed by deoxyribose-phosphate aldolase: deoC (LOS86_02070).

Name of this pathway: Pentose phosphate pathway - Flavobacterium cyclinae
KEGG pathway fcc00030
Class: Metabolism > Carbohydrate metabolism

[Modules complete in this genome]
* PRPP biosynthesis, ribose-5P => PRPP (M00005)
* Pentose phosphate pathway, non-oxidative phase, fructose-6P => ribose-5P (M00007)
